EMBL GEMs Burkholderia ubonensis MSMB22: Transport, extracellular
Organism: Burkholderia ubonensis MSMB22
41 reactions and 28 genes.
The model file names no subsystems; reactions are grouped by the subsystem or pathway that their identifiers have in BiGG, VMH, KEGG or MetaCyc, so a group may be only a fragment of its pathway.

1. 4 aminobutyrate reversible transport in via proton symport
   4-Aminobutanoate [extracellular space] + H+ [extracellular space] <=> 4-Aminobutanoate [cytosol] + H+ [cytosol]
   Genes: WP_045566740.1 or WP_045567939.1

2. Acetaldehyde reversible transport
   Acetaldehyde [extracellular space] <=> Acetaldehyde [cytosol]
   Genes: none (spontaneous)

3. Adenine transport in via proton symport
   Adenine [extracellular space] + H+ [extracellular space] => Adenine [cytosol] + H+ [cytosol]
   Genes: WP_045564215.1

4. 2 oxoglutarate reversible transport via symport
   2-Oxoglutarate [extracellular space] + H+ [extracellular space] <=> 2-Oxoglutarate [cytosol] + H+ [cytosol]
   Genes: WP_042583979.1

5. L alanine reversible transport via proton symport
   L-Alanine [extracellular space] + H+ [extracellular space] <=> L-Alanine [cytosol] + H+ [cytosol]
   Genes: WP_045566794.1

6. L arganine reversible transport via proton symport
   L-Arginine [extracellular space] + H+ [extracellular space] => L-Arginine [cytosol] + H+ [cytosol]
   Genes: WP_042586537.1

7. ARGtiDF
   L-Arginine [extracellular space] <=> L-Arginine [cytosol]
   Genes: WP_042587656.1

8. Aspartate transport via proton symport (2 H)
   L-Aspartate [extracellular space] + 2 H+ [extracellular space] => L-Aspartate [cytosol] + 2 H+ [cytosol]
   Genes: WP_042586401.1

9. Benzoate transport (diffusion)
   Benzoate [extracellular space] <=> Benzoate [cytosol]
   Genes: none (spontaneous)

10. Citrate reversible transport via symport
   Citrate [extracellular space] + H+ [extracellular space] => Citrate [cytosol] + H+ [cytosol]
   Genes: WP_045564033.1

11. CO2 transporter via diffusion
   CO2 [extracellular space] <=> CO2 [cytosol]
   Genes: none (spontaneous)

12. Deoxyadenosine transport in via proton symport
   Deoxyadenosine [extracellular space] + H+ [extracellular space] => Deoxyadenosine [cytosol] + H+ [cytosol]
   Genes: WP_010098703.1 or WP_045566362.1

13. Deoxycytidine transport in via proton symport
   Deoxycytidine [extracellular space] + H+ [extracellular space] => Deoxycytidine [cytosol] + H+ [cytosol]
   Genes: WP_010098703.1

14. D lactate transport via proton symport
   H+ [extracellular space] + D-Lactate [extracellular space] <=> H+ [cytosol] + D-Lactate [cytosol]
   Genes: WP_045566974.1 or WP_045567187.1

15. Deoxyuridine transport in via proton symport
   Deoxyuridine [extracellular space] + H+ [extracellular space] => Deoxyuridine [cytosol] + H+ [cytosol]
   Genes: WP_010098703.1

16. Fumarate transport via proton symport (2 H)
   Fumarate [extracellular space] + 2 H+ [extracellular space] => Fumarate [cytosol] + 2 H+ [cytosol]
   Genes: WP_042586401.1

17. Glycolate transport via proton symport, reversible
   Glycolate [extracellular space] + H+ [extracellular space] <=> Glycolate [cytosol] + H+ [cytosol]
   Genes: WP_045566974.1 or WP_045567187.1

18. Guanosine transport in via proton symport
   Guanosine [extracellular space] + H+ [extracellular space] => Guanosine [cytosol] + H+ [cytosol]
   Genes: WP_045566362.1

19. Guanine reversible transport via proton symport
   Guanine [extracellular space] + H+ [extracellular space] => Guanine [cytosol] + H+ [cytosol]
   Genes: WP_045564215.1

20. H2O transport via diffusion
   H2O [extracellular space] <=> H2O [cytosol]
   Genes: WP_045566854.1 (can also be spontaneous)

21. H2St
   Hydrogen sulfide [extracellular space] <=> Hydrogen sulfide [cytosol]
   Genes: none (spontaneous)

22. Lactose transport via proton symport
   H+ [extracellular space] + Lactose [extracellular space] <=> H+ [cytosol] + Lactose [cytosol]

23. L lactate reversible transport via proton symport
   H+ [extracellular space] + L-Lactate [extracellular space] <=> H+ [cytosol] + L-Lactate [cytosol]
   Genes: WP_045566200.1 or WP_045566974.1 or WP_045567187.1

24. L lysine reversible transport via proton symport
   H+ [extracellular space] + L-Lysine [extracellular space] => H+ [cytosol] + L-Lysine [cytosol]
   Genes: WP_042587199.1

25. LYStiDF
   L-Lysine [extracellular space] <=> L-Lysine [cytosol]
   Genes: WP_042587656.1

26. Malate transport via proton symport (2 H)
   2 H+ [extracellular space] + L-Malate [extracellular space] => 2 H+ [cytosol] + L-Malate [cytosol]
   Genes: WP_042586401.1

27. Melibiose transport in via symport
   H+ [extracellular space] + Melibiose [extracellular space] => H+ [cytosol] + Melibiose [cytosol]

28. Sodium proton antiporter  HNA is 11
   Sodium [cytosol] + H+ [extracellular space] => H+ [cytosol] + Sodium [extracellular space]
   Genes: WP_045564535.1 or WP_045564810.1 or WP_045567083.1

29. Ammonia reversible transport
   Ammonium [extracellular space] <=> Ammonium [cytosol]
   Genes: none (spontaneous)

30. NMN permease
   NMN [extracellular space] => NMN [cytosol]
   Genes: WP_045564433.1

31. O2 transport  diffusion
   O2 [extracellular space] <=> O2 [cytosol]
   Genes: none (spontaneous)

32. Phosphate reversible transport via symport
   H+ [extracellular space] + Phosphate [extracellular space] <=> H+ [cytosol] + Phosphate [cytosol]
   Genes: WP_042584189.1 or WP_045563995.1

33. L proline reversible transport via proton symport
   H+ [extracellular space] + L-Proline [extracellular space] <=> H+ [cytosol] + L-Proline [cytosol]
   Genes: WP_042583596.1 or WP_045565460.1 or WP_045567376.1

34. Pyruvate transport in via proton symport
   H+ [extracellular space] + Pyruvate [extracellular space] <=> H+ [cytosol] + Pyruvate [cytosol]
   Genes: WP_045566200.1

35. Spermidine transport out via proton antiport
   Spermidine [cytosol] + H+ [extracellular space] => H+ [cytosol] + Spermidine [extracellular space]
   Genes: WP_045566626.1

36. Succinate transport via proton symport (2 H)
   2 H+ [extracellular space] + Succinate [extracellular space] => 2 H+ [cytosol] + Succinate [cytosol]
   Genes: WP_042586401.1

37. Succinate transport via proton symport
   H+ [extracellular space] + Succinate [extracellular space] <=> H+ [cytosol] + Succinate [cytosol]
   Genes: WP_042586237.1

38. Uridine transport in via proton symport
   H+ [extracellular space] + Uridine [extracellular space] => H+ [cytosol] + Uridine [cytosol]
   Genes: WP_010098703.1

39. Xanthosine transport in via proton symport
   H+ [extracellular space] + Xanthosine [extracellular space] <=> H+ [cytosol] + Xanthosine [cytosol]
   Genes: WP_045566362.1

40. Ornithine transport via diffusion
   Ornithine [extracellular space] <=> Ornithine [cytosol]
   Genes: WP_042587656.1

41. Putrescine/ornithine antiporter
   Ornithine [cytosol] + Putrescine [extracellular space] <=> Putrescine [cytosol] + Ornithine [extracellular space]
   Genes: WP_045566746.1